Organism: Rodentibacter trehalosifermentans. Proteins placed by automatic annotation (unreviewed entries).

Member: thymidylate synthase (EC 2.1.1.45). Genes: thyA (BKK52_06345, A0A1V3J0X2)
  dUMP + (6R)-5,10-methylene-5,6,7,8-tetrahydrofolate = 7,8-dihydrofolate + dTMP [RHEA:12104]

Pathway: dTTP biosynthesis (pyrimidine metabolism) in Rodentibacter trehalosifermentans.
